Phenylacetate degradation in Duganella vulcania

Class: Aromatic compound metabolism. Proteins placed by automatic annotation (unreviewed entries).

Member: phenylacetate--CoA ligase (EC 6.2.1.30). Genes: paaF (GTP81_11210, A0A845HET8)
  2-phenylacetate + ATP + CoA = phenylacetyl-CoA + AMP + diphosphate [RHEA:20956]
